methanethiol oxidoreductase (Uncharacterized protein, Dmel\CG7966, UniProt Q9VFZ4)

Organism: Drosophila melanogaster
EC: 1.8.3.4

Reactions catalysed:
Methanethiol + Oxygen + Water => Hydrogen sulfide + Formaldehyde + Hydrogen peroxide